MapMan bin: Enzyme classification > EC_3 hydrolases > EC_3.5 hydrolase acting on carbon-nitrogen bond, other than peptide bond
Species: Zea mays
Database: MapMan bin assignment (PLAZA 5.0)
Identifier: 50.3.5
Parent bin: Enzyme classification > EC_3 hydrolases

Genes assigned to this bin (4):
- LOC100283955 (uncharacterized LOC100283955)
- Zm00001eb033400
- LOC100282205 (aminoacylase-1)
- LOC100272955 (uncharacterized LOC100272955)
